A KEGG organism pathway
Organism: Oenococcus oeni (Prokaryotes > Bacteria > Bacilli > Oenococcus)
Genes are placed on KEGG's reference pathway by orthology. The organism may not use every step.

Reaction sequence 1
1) L-Serine => O-Acetyl-L-serine. L-Serine + Acetyl-CoA <=> O-Acetyl-L-serine + CoA (R00586, EC 2.3.1.30). Catalysed by serine O-acetyltransferase: OEOE_0080, OEOE_1757.
2) O-Acetyl-L-serine + Hydrogen sulfide => L-Cysteine. O-Acetyl-L-serine + Hydrogen sulfide <=> L-Cysteine + Acetate (R00897, EC 2.5.1.47). Catalysed by cysteine synthase: OEOE_1759.

Further reactions
3'-Phosphoadenylyl sulfate => Adenylyl sulfate. 3'-Phosphoadenylyl sulfate + H2O <=> Adenylyl sulfate + Orthophosphate (R00508, EC 3.1.3.7). Catalysed by bifunctional oligoribonuclease and PAP phosphatase NrnA: OEOE_1286.
L-Homoserine => O-Succinyl-L-homoserine. Succinyl-CoA + L-Homoserine <=> CoA + O-Succinyl-L-homoserine (R01777, EC 2.3.1.46). Catalysed by homoserine O-succinyltransferase/O-acetyltransferase: OEOE_0767.

Other genes on the map
OEOE_0550: ABC-type nitrate/sulfonate/bicarbonate transport system, permease component [K15554]
OEOE_0551: ABC-type nitrate/sulfonate/bicarbonate transport system, ATPase component [K15555; EC 7.6.2.14]

Compounds on the reference map, across all species
Acetate; Succinate; 3'-Phosphoadenylyl sulfate; Adenosine 3',5'-bisphosphate; Sulfate; L-Serine; L-Methionine; Acetaldehyde; Sulfur; Sulfite; L-Cysteine; L-Homocysteine; Propanoate; Adenylyl sulfate; Taurine; L-Homoserine; Hydrogen sulfide; Thiosulfate; Methanethiol; Acrylic acid; Dimethyl sulfide; Propenoyl-CoA; O-Acetyl-L-serine; 3-Hydroxypropanoate; O-Succinyl-L-homoserine; 4-Methylthio-2-oxobutanoic acid; Trithionate; Tetrathionate; S-Methyl-L-methionine; 2-(Methylthio)ethanesulfonate; S,S-Dimethyl-beta-propiothetin; 3-(Methylthio)propanoate; Dimethyl sulfone; Dimethyl sulfoxide; Methanesulfonic acid; Alkanesulfonate; S-Sulfanylglutathione; Polysulfide; 3-(Methylthio)propanoyl-CoA; 3-(Methylthio)acryloyl-CoA; (2R)-2-Hydroxy-4-(methylsulfanyl)butanoate; (2R)-4-(Dimethylsulfaniumyl)-2-hydroxybutanoate; Protein-trisulfide; 3-Aminopropyl(dimethyl)sulfanium; 3-Dimethylsulfoniopropionaldehyde

This pathway is Sulfur metabolism - Oenococcus oeni.
KEGG pathway ooe00920
Class: Metabolism > Energy metabolism

Sulfur is an essential element for life and the metabolism of organic sulfur compounds plays an important role in the global sulfur cycle. Sulfur occurs in various oxidation states ranging from +6 in sulfate to -2 in sulfide (H2S). Sulfate reduction can occur in both an energy consuming assimilatory pathway and an energy producing dissimilatory pathway. The assimilatory pathway, which is found in a wide range of organisms, produces reduced sulfur compounds for the biosynthesis of S-containing amino acids and does not lead to direct excretion of sulfide. In the dissimilatory pathway, which is restricted to obligatory anaerobic bacterial and archaeal lineages, sulfate (or sulfur) is the terminal electron acceptor of the respiratory chain producing large quantities of inorganic sulfide. Both pathways start from the activation of sulfate by reaction with ATP to form adenylyl sulfate (APS). In the assimilatory pathway APS is converted to 3'-phosphoadenylyl sulfate (PAPS) and then reduced to sulfite, and sulfite is further reduced to sulfide by the assimilatory sulfite reductase. In the dissimilatory pathway APS is directly reduced to sulfite, and sulfite is further reduced to sulfide by the dissimilatory sulfite reductase. The capacity for oxidation of sulfur is quite widespread among bacteria and archaea, comprising phototrophs and chemolithoautotrophs. The SOX (sulfur-oxidation) system is a well-known sulfur oxidation pathway and is found in both photosynthetic and non-photosynthetic sulfur-oxidizing bacteria. Green sulfur bacteria and purple sulfur bacteria carry out anoxygenic photosynthesis with reduced sulfur compounds such as sulfide and elemental sulfur, as well as thiosulfate (in some species with the SOX system), as the electron donor for photoautotrophic growth. In some chemolithoautotrophic sulfur oxidizers (such as Thiobacillus denitrificans), it has been suggested that dissimilatory sulfur reduction enzymes operate in the reverse direction, forming a sulfur oxidation pathway from sulfite to APS and then to sulfate.

Modules complete in this genome
Cysteine biosynthesis, serine => cysteine (M00021)

Related pathways
Glycine, serine and threonine metabolism; Cysteine and methionine metabolism; Propanoate metabolism; Methane metabolism; Other carbon fixation pathways
